Nitrate reduction (assimilation) in Chromobacterium paludis

Class: Nitrogen metabolism. Proteins placed by automatic annotation (unreviewed entries).

Other members. Genes: FYK34_06080 (A0A5C1DM38)
